Phaseic acid biosynthesis

Organism: Setaria viridis
Source: Plant Reactome R-SVI-1119609; GO: phaseic acid biosynthetic process (GO:0010379)

Inferred computationally, by protein orthology, from the curated rice pathway; names of forms and residue numbers follow that pathway's proteins.

Parent pathway: Secondary metabolism

Steps:

Step 1: (+)-abscisic acid 8'-hydroxylase
Equation: ABA + NADPH + H+ + O2 -> 8'-hydroxyabscisate + NADP+ + H2O
Compartment: cytosol
Catalysed by: (+)-abscisic acid 8'-hydroxylase, (+)-abscisic acid 8'-hydroxylase activity (EC 1.14.14.137)
Where:
  ABA = (+)-abscisate
  (+)-abscisic acid 8'-hydroxylase = any of LOC117834664, LOC117842728

Genes (2): LOC117834664, LOC117842728